L-phenylalanine biosynthesis in Penicillium nordicum

Class: Amino-acid biosynthesis. Proteins placed by automatic annotation (unreviewed entries).

Sub-pathway: phenylpyruvate from prephenate
Step 1 of 1: prephenate dehydratase (EC 4.2.1.51). Genes: ACN38_g9373 (A0A0M9WCM5)
  prephenate + H(+) = 3-phenylpyruvate + CO2 + H2O [RHEA:21648]
